A KEGG organism pathway
Organism: Paraburkholderia edwinii (Prokaryotes > Bacteria > Betaproteobacteria > Paraburkholderia)
Derived from the reference map by orthology, which does not show that the pathway is active here.

## Reactions
- UDP-glucose => UDP-glucuronate. UDP-glucose + H2O + 2 NAD+ <=> UDP-glucuronate + 2 NADH + 2 H+ (R00286, EC 1.1.1.22). Catalysed by UDPglucose 6-dehydrogenase: KZJ38_06475, KZJ38_10710.
- D-Glucuronate <=> L-Gulonate. L-Gulonate + NADP+ <=> D-Glucuronate + NADPH + H+ (R01481, EC 1.1.1.2). Catalysed by alcohol dehydrogenase (NADP+): KZJ38_23265.
- L-Gulonate <=> L-Gulono-1,4-lactone. L-Gulono-1,4-lactone + H2O <=> L-Gulonate (R02933, EC 3.1.1.17). Catalysed by gluconolactonase: KZJ38_10940, KZJ38_24640, KZJ38_27060, KZJ38_27985, KZJ38_35550.
- L-Ribulose 5-phosphate <=> D-Xylulose 5-phosphate (R05850, EC 5.1.3.4). Catalysed by L-ribulose-5-phosphate 4-epimerase: araD (KZJ38_27130).
- L-Galactose => L-Galactono-1,4-lactone. L-Galactose + NAD+ <=> L-Galactono-1,4-lactone + NADH + H+ (R07675, EC 1.1.1.122). Catalysed by D-threo-aldose 1-dehydrogenase: KZJ38_00835, KZJ38_22180, KZJ38_25280.
- D-Glucuronolactone <=> D-Glucarate. D-Glucuronolactone + NAD+ + 2 H2O <=> D-Glucarate + NADH + H+ (R02957, EC 1.2.1.3). Catalysed by aldehyde dehydrogenase (NAD+): KZJ38_04940, KZJ38_15370, KZJ38_22610, KZJ38_27330, KZJ38_29635, KZJ38_35100, KZJ38_13200.
- D-Glucarate <=> 5-Dehydro-4-deoxy-D-glucarate. D-Glucarate <=> 5-Dehydro-4-deoxy-D-glucarate + H2O (R02752, EC 4.2.1.40). Catalysed by glucarate dehydratase: gudD (KZJ38_12525).
- 5-Dehydro-4-deoxy-D-glucarate <=> 2,5-Dioxopentanoate. 5-Dehydro-4-deoxy-D-glucarate <=> 2,5-Dioxopentanoate + H2O + CO2 (R02279, EC 4.2.1.41). Catalysed by 5-dehydro-4-deoxyglucarate dehydratase: kdgD (KZJ38_12530).
- 2,5-Dioxopentanoate <=> 2-Oxoglutarate. 2,5-Dioxopentanoate + NADP+ + H2O <=> 2-Oxoglutarate + NADPH + H+ (R00264, EC 1.2.1.26, 1.2.1.3). Catalysed by aldehyde dehydrogenase (NAD+): KZJ38_04940, KZJ38_15370, KZJ38_22610, KZJ38_27330, KZJ38_29635, KZJ38_35100, KZJ38_13200; 2,5-dioxopentanoate dehydrogenase: KZJ38_24635, KZJ38_28005.
- 5-Dehydro-4-deoxy-D-glucarate <=> 2-Hydroxy-3-oxopropanoate + Pyruvate. 5-Dehydro-4-deoxy-D-glucarate <=> Pyruvate + 2-Hydroxy-3-oxopropanoate (R02754, EC 4.1.2.20). Catalysed by 2-dehydro-3-deoxyglucarate aldolase: KZJ38_00705.
- 2-Hydroxy-3-oxopropanoate + Pyruvate <=> 2-Dehydro-3-deoxy-D-glucarate (R03277, EC 4.1.2.20). Catalysed by 2-dehydro-3-deoxyglucarate aldolase: KZJ38_00705.
- D-Glucarate <=> 2-Dehydro-3-deoxy-D-glucarate. D-Glucarate <=> 2-Dehydro-3-deoxy-D-glucarate + H2O (R08056, EC 4.2.1.40). Catalysed by glucarate dehydratase: gudD.
- 2-Dehydro-3-deoxy-L-arabinonate <=> 2,5-Dioxopentanoate. 2-Dehydro-3-deoxy-L-arabinonate <=> 2,5-Dioxopentanoate + H2O (R02278, EC 4.2.1.43). Catalysed by 2-keto-3-deoxy-L-arabinonate dehydratase: KZJ38_22555.
- D-Galacturonate => D-Galactaro-1,5-lactone. D-Galacturonate + NAD+ <=> D-Galactaro-1,5-lactone + NADH + H+ (R10841, EC 1.1.1.203). Catalysed by uronate dehydrogenase: KZJ38_07080, KZJ38_10975, KZJ38_32340.
- L-Arabinose <=> L-Arabinono-1,4-lactone. L-Arabinose + NAD+ <=> L-Arabinono-1,4-lactone + NADH + H+ (R01757, EC 1.1.1.376). Catalysed by L-arabinose 1-dehydrogenase: KZJ38_22550.
- L-Arabinono-1,4-lactone <=> L-Arabinonate. L-Arabinono-1,4-lactone + H2O <=> L-Arabinonate (R02526, EC 3.1.1.15). Catalysed by L-arabinonolactonase: KZJ38_04185.
- L-Arabinonate <=> 2-Dehydro-3-deoxy-L-arabinonate. L-Arabinonate <=> 2-Dehydro-3-deoxy-L-arabinonate + H2O (R02522, EC 4.2.1.25). Catalysed by L-arabonate dehydrase: KZJ38_22560, KZJ38_34560.
- L-Arabinose <=> L-Arabinono-1,4-lactone. L-Arabinose + NADP+ <=> L-Arabinono-1,4-lactone + NADPH + H+ (R10787, EC 1.1.1.376). Catalysed by L-arabinose 1-dehydrogenase: KZJ38_22550.

Name of this pathway: Ascorbate and aldarate metabolism - Paraburkholderia edwinii
KEGG pathway pew00053
Class: Metabolism > Carbohydrate metabolism
